Organism: Aestuariirhabdus litorea. Proteins placed by automatic annotation (unreviewed entries).

Sub-pathway: glutathione from L-cysteine and L-glutamate
Step 1 of 2: glutamate--cysteine ligase (EC 6.3.2.2). Genes: gshA (D0544_11330, A0A3P3VIA8)
  L-cysteine + L-glutamate + ATP = gamma-L-glutamyl-L-cysteine + ADP + phosphate + H(+) [RHEA:13285]
Step 2 of 2: glutathione synthase (EC 6.3.2.3). Genes: gshB (D0544_12710, A0A3P3VK07)
  gamma-L-glutamyl-L-cysteine + glycine + ATP = glutathione + ADP + phosphate + H(+) [RHEA:13557]

Pathway: glutathione biosynthesis (sulfur metabolism) in Aestuariirhabdus litorea.
